Organism: Miltoncostaea marina SCSIO 60955, genome GCF_018141525.1 (Actinomycetota); 3 of 24 orthologous groups of one pathway present.

- CysG, Uroporphyrinogen-III C-methyltransferase (COG0007; EC 2.1.1.107): ITJ85_RS01165 (WP_217914526.1, 516 aa)
  uroporphyrinogen III + 2 S-adenosyl-L-methionine = precorrin-2 + 2 S-adenosyl-L-homocysteine + H(+)
- PduO, Cob(II)alamin adenosyltransferase (COG2096; EC 2.5.1.17): ITJ85_RS12310 (WP_217913400.1, 200 aa)
  (1) 2 cob(II)alamin + reduced [electron-transfer flavoprotein] + 2 ATP = 2 adenosylcob(III)alamin + 2 triphosphate + oxidized [electron-transfer flavoprotein] + 3 H(+). (2) 2 cob(II)yrinate a,c diamide + reduced [electron-transfer flavoprotein] + 2 ATP = 2 adenosylcob(III)yrinate a,c-diamide + 2 triphosphate + oxidized [electron-transfer flavoprotein] + 3 H(+)
- SirB, Sirohydrochlorin ferrochelatase (COG2138; EC 4.99.1.3): ITJ85_RS08970 (WP_217912762.1, 157 aa)
  (1) Co-sirohydrochlorin + 2 H(+) = sirohydrochlorin + Co(2+). (2) Co-precorrin-2 + 3 H(+) = precorrin-2 + Co(2+)
Not found in this genome: CobF (COG2243), CobJ (COG1010), CobM (COG2875), CobK (COG2099), CobL (COG2241), CobL (COG2242), CobH (COG2082), CobB (COG1797), CobN (COG1429), CobT2 (COG4547), BtuR (COG2109), CobQ (COG1492), CbiB (COG1270), CobY (COG2266), CobU (COG2087), CobS (COG0368), CbiK (COG4822), CbiG (COG2073), CbiD (COG1903), CobT (COG2038), CbiZ (COG1865)

Pathway or system: Cobalamine/B12 biosynthesis.
